A KEGG organism pathway
Organism: Thioalkalivibrio nitratireducens (Prokaryotes > Bacteria > other Gammaproteobacteria > Thioalkalivibrio)
Projected from a reference pathway through KEGG orthologs, so not all of it need apply to this organism.

## Interactions and regulation (reference wiring, genes placed by orthology)
- Orthophosphate is linked to the complex of pstB2_[H] + yqgH_[H] + pstC1_[H] + pstS_[H] (relation type not given).
- Nitrate/Nitrite/Cyanate is linked to the complex of nasD_[H] + nrtB_[H] (relation type not given).
- Orthophosphoric monoester is linked to the complex of phnC_[H] + ptxC_[H] + TVNIR_0937 [phnD] (relation type not given).
- Lipopolysaccharide is linked to the complex of rfbB_[H] + rfbA_[H] (relation type not given).
- Lipo-oligosaccharide is linked to the complex of nodI_[H] + nodJ_[H] (relation type not given).
- Oleandomycin is linked to the complex of drrA_[H] + drrB_[H] (relation type not given).
- Fe3+ is linked to the complex of potA_[H] + fbpB2_[H] + futA1_[H] (relation type not given).
- Molybdate is linked to the complex of modC_[H] + modB_[H] + modA_[H] (relation type not given).
- Lipoprotein is linked to the complex of lolD_[H] + lolC_[H] (relation type not given).
- Lipopolysaccharide is linked to the complex of lptB_[H] + lptG_[H] + lptF_[H] (relation type not given).
- Heme is linked to the complex of ccmA_[H] + ccmB_[H] + TVNIR_0265 [ccmC]/TVNIR_2023 [ccmC] (relation type not given).
- Maltose/Maltodextrin is linked to ugpC3_[H] (relation type not given).
- Betaine/Choline/L-Proline is linked to the complex of opuAA_[H] + opuAB_[H] + opuAC_[H] (relation type not given).
- Galactose oligosaccharide/Cyclomaltodextrin/Maltodextrin is linked to ugpC3_[H] (relation type not given).
- Melibiose/Raffinose/Isomaltotriose is linked to ugpC3_[H] (relation type not given).
- Mannitol/D-Sorbitol is linked to ugpC3_[H] (relation type not given).
- Sucrose/Maltose/alpha,alpha-Trehalose is linked to ugpC3_[H] (relation type not given).
- Cellobiose is linked to ugpC3_[H] (relation type not given).
- alpha-1,5-L-Arabinobiose/alpha-1,5-L-Arabinotriose/alpha-1,5-L-Arabinotetraose is linked to ugpC3_[H] (relation type not given).
- Chitobiose is linked to ugpC3_[H] (relation type not given).
- Phospholipid is linked to the complex of mkl_[H]/mlaF_[H] + yrbE_[C]/mlaE_[H] + mlaC_[H] + yrbD_[C]/TVNIR_1234 [mlaD] + TVNIR_2630 [mlaB] (relation type not given).
- D-Glucose/D-Mannose is linked to ugpC3_[H] (relation type not given).
- Zinc cation is linked to the complex of znuC_[H] + znuB_[H] (relation type not given).
- Cobalt ion is linked to the complex of TVNIR_1320 [cbiQ] + TVNIR_1319 [cbiM] + cysA_[C] (relation type not given).
- Nickel is linked to the complex of TVNIR_1320 [cbiQ] + TVNIR_1319 [cbiM] + cysA_[C] + TVNIR_0583 [cbiK]/TVNIR_1317 [cbiK] (relation type not given).

## Genes
- nrtB_[H] (TVNIR_2422): Nitrate ABC transporter, permease protein [K15577]
- nasD_[H] (TVNIR_2421): Nitrate ABC transporter, ATP-binding protein [K15578; EC 7.3.2.4]
- modA_[H] (TVNIR_0969): Molybdenum ABC transporter, periplasmic molybdenum-binding protein ModA [K02020]
- modB_[H] (TVNIR_0970): Molybdenum transport system permease protein ModB [K02018]
- modC_[H] (TVNIR_0971): Molybdenum transport ATP-binding protein ModC [K02017; EC 7.3.2.5]
- futA1_[H] (TVNIR_0501): Ferric iron ABC transporter, iron-binding protein [K02012]
- fbpB2_[H] (TVNIR_0500): Ferric iron ABC transporter, permease protein [K02011]
- potA_[H] (TVNIR_0499): Ferric iron ABC transporter, ATP-binding protein [K02010; EC 7.2.2.7]
- opuAC_[H] (TVNIR_1594): Glycine betaine ABC transport system, glycine betaine-binding protein OpuAC [K02002]
- opuAB_[H] (TVNIR_1593): Glycine betaine ABC transport system, permease protein OpuAB [K02001]
- opuAA_[H] (TVNIR_1592): Glycine betaine ABC transport system, ATP-binding protein OpuAA [K02000; EC 7.6.2.9]
- ugpC3_[H] (TVNIR_1192): putative sugar ABC transporter, ATP-binding protein [K10112; EC 7.5.2.-]
- mlaC_[H] (TVNIR_2631): Toluene tolerance protein [K07323]
- TVNIR_1234: Mammalian cell entry related domain protein [K02067]
- yrbD_[C] (TVNIR_2632): putative ABC transporter, periplasmic component YrbD [K02067]
- yrbE_[C] (TVNIR_1232): Putative ABC transport system permease protein [K02066]
- mlaE_[H] (TVNIR_2633): putative ABC transporter, permease component YrbE [K02066]
- TVNIR_2630: anti-sigma-factor antagonist [K07122]
- mkl_[H] (TVNIR_1233): ABC transporter, ATP-binding protein [K02065]
- mlaF_[H] (TVNIR_2634): putative ABC transporter, ATP-binding protein YrbF [K02065]
- pstS_[H] (TVNIR_0896): Phosphate ABC transporter, periplasmic phosphate-binding protein PstS [K02040]
- pstC1_[H] (TVNIR_0897): Phosphate transport system permease protein PstC [K02037]
- yqgH_[H] (TVNIR_0898): Phosphate transport system permease protein PstA [K02038]
- pstB2_[H] (TVNIR_0899): Phosphate transport ATP-binding protein PstB [K02036; EC 7.3.2.1]
- TVNIR_0937: Phosphonate ABC transporter phosphate-binding periplasmic component [K02044]
- ptxC_[H] (TVNIR_0935): Phosphonate ABC transporter permease protein phnE2 [K02042]
- phnC_[H] (TVNIR_0936): Phosphonate ABC transporter ATP-binding protein [K02041; EC 7.3.2.2]
- znuB_[H] (TVNIR_1073): Zinc ABC transporter, inner membrane permease protein ZnuB [K09816]
- znuC_[H] (TVNIR_1072): Zinc ABC transporter, ATP-binding protein ZnuC [K09817; EC 7.2.2.20]
- TVNIR_1319: Substrate-specific component NikM of nickel ECF transporter [K02007]
- TVNIR_1320: hypothetical protein [K02008]
- cysA_[C] (TVNIR_1321): Sulfate and thiosulfate import ATP-binding protein CysA [K02006]
- TVNIR_0583: Additional periplasmic component NikK of nickel ECF transporter [K10094]
- TVNIR_1317: ABC-type Co2+ transport system periplasmic component-like protein [K10094]
- TVNIR_1318: hypothetical protein [K16915]
- rfbA_[H] (TVNIR_1909): efflux ABC-transporter, permease protein, putative [K09690]
- rfbB_[H] (TVNIR_1908): Teichoic acid export ATP-binding protein TagH [K09691; EC 7.5.2.14]
- nodJ_[H] (TVNIR_1877): ABC-type multidrug transport system, permease component [K09694]
- nodI_[H] (TVNIR_1876): ABC transporter related protein [K09695]
- drrB_[H] (TVNIR_2854): ABC-2 type transporter [K18233]
- drrA_[H] (TVNIR_2853): putative ABC transporter ATP-binding component [K18232]
- lolC_[H] (TVNIR_1819): Lipoprotein releasing system transmembrane protein LolC [K09808]
- lolD_[H] (TVNIR_1818): Lipoprotein releasing system ATP-binding protein LolD [K09810; EC 7.6.2.-]
- TVNIR_0266: heme exporter protein CcmD [K02196]
- TVNIR_2024: heme exporter protein CcmD [K02196]
- TVNIR_0265: Cytochrome c-type biogenesis protein CcmC, putative heme lyase for CcmE [K02195]
- TVNIR_2023: Cytochrome c-type biogenesis protein CcmC, putative heme lyase for CcmE [K02195]
- ccmB_[H] (TVNIR_2022): ABC transporter involved in cytochrome c biogenesis, CcmB subunit [K02194]
- ccmA_[H] (TVNIR_2021): ABC transporter involved in cytochrome c biogenesis, ATPase component CcmA [K02193; EC 7.6.2.5]
- lptF_[H] (TVNIR_3201): permease YjgP/YjgQ family protein [K07091]
- lptG_[H] (TVNIR_3200): permease YjgP/YjgQ family protein [K11720]
- lptB_[H] (TVNIR_2641): Lipopolysaccharide ABC transporter, ATP-binding protein LptB [K06861; EC 7.5.2.5]
- TVNIR_1637: Nitrous oxide reductase maturation transmembrane protein NosY [K19341]
- nosF_[H] (TVNIR_1636): Nitrous oxide reductase maturation protein NosF (ATPase) [K19340]
- ftsX_[H] (TVNIR_0206): Cell division protein FtsX [K09811]
- ftsE_[H] (TVNIR_0207): Cell division transporter, ATP-binding protein FtsE [K09812]
- msbA_[H] (TVNIR_0838): Lipid A export ATP-binding/permease protein MsbA [K11085; EC 7.5.2.6]
- TVNIR_3211: ABC transporter-like protein [K24821]
- TVNIR_0110: ABC transporter, transmembrane region:ABC transporter:Peptidase C39, bacteriocin processing [K12541]
- TVNIR_1993: ABC transporter related protein [K12541]
- cydC_[H] (TVNIR_2479): Transport ATP-binding protein CydC [K16012]
- TVNIR_2478: ABC transporter, CydDC cysteine exporter (CydDC-E) family, permease-like protein [K16013]

Name of this pathway: ABC transporters - Thioalkalivibrio nitratireducens
KEGG pathway tni02010
Class: Environmental Information Processing > Membrane transport

The ATP-binding cassette (ABC) transporters form one of the largest known protein families, and are widespread in bacteria, archaea, and eukaryotes. They couple ATP hydrolysis to active transport of a wide variety of substrates such as ions, sugars, lipids, sterols, peptides, proteins, and drugs. The structure of a prokaryotic ABC transporter usually consists of three components; typically two integral membrane proteins each having six transmembrane segments, two peripheral proteins that bind and hydrolyze ATP, and a periplasmic (or lipoprotein) substrate-binding protein. Many of the genes for the three components form operons as in fact observed in many bacterial and archaeal genomes. On the other hand, in a typical eukaryotic ABC transporter, the membrane spanning protein and the ATP-binding protein are fused, forming a multi-domain protein with the membrane-spanning domain (MSD) and the nucleotide-binding domain (NBD).
